A KEGG organism pathway
Organism: Luteimicrobium xylanilyticum (Prokaryotes > Bacteria > Actinomycetota > Luteimicrobium)
The steps and any description are KEGG's general ones. This genome's genes are matched to them by orthology.

Reactions
L-Asparaginyl-tRNA(Asn) => L-Aspartyl-tRNA(Asn). L-Asparaginyl-tRNA(Asn) + L-Glutamate + Orthophosphate + ADP <=> L-Aspartyl-tRNA(Asn) + L-Glutamine + ATP + H2O (R04212, EC 6.3.5.6). Catalysed by aspartyl-tRNA(Asn)/glutamyl-tRNA(Gln) amidotransferase subunit A: KDY119_02412; aspartyl-tRNA(Asn)/glutamyl-tRNA(Gln) amidotransferase subunit B: gatB (KDY119_02411); aspartyl-tRNA(Asn)/glutamyl-tRNA(Gln) amidotransferase subunit C: gatC (KDY119_02413).
Glutaminyl-tRNA => L-Glutamyl-tRNA(Gln). Glutaminyl-tRNA + L-Glutamate + Orthophosphate + ADP <=> L-Glutamyl-tRNA(Gln) + L-Glutamine + ATP + H2O (R03905, EC 6.3.5.7). Catalysed by aspartyl-tRNA(Asn)/glutamyl-tRNA(Gln) amidotransferase subunit A: KDY119_02412; aspartyl-tRNA(Asn)/glutamyl-tRNA(Gln) amidotransferase subunit B: gatB; aspartyl-tRNA(Asn)/glutamyl-tRNA(Gln) amidotransferase subunit C: gatC.
L-Glutamate => L-Glutamyl-tRNA(Glu). tRNA(Glu) + L-Glutamate + ATP <=> L-Glutamyl-tRNA(Glu) + Diphosphate + AMP (R05578, EC 6.1.1.17). Catalysed by glutamyl-tRNA synthetase: earS (KDY119_02381).

Other genes on the map
KDY119_02875: tRNA-Ala [K14218]
KDY119_03771: tRNA-Ala [K14218]
KDY119_02317: tRNA-Ala [K14218]
KDY119_00255: tRNA-Arg [K14219]
KDY119_02521: tRNA-Arg [K14219]
KDY119_02890: tRNA-Arg [K14219]
KDY119_01272: tRNA-Arg [K14219]
KDY119_02168: tRNA-Asn [K14220]
KDY119_03129: tRNA-Asp [K14221]
KDY119_01930: tRNA-Cys [K14222]
KDY119_02821: tRNA-Gln [K14223]
KDY119_02376: tRNA-Gln [K14223]
KDY119_03128: tRNA-Glu [K14224]
KDY119_02375: tRNA-Glu [K14224]
KDY119_01929: tRNA-Gly [K14225]
KDY119_03284: tRNA-Gly [K14225]
KDY119_01309: tRNA-Gly [K14225]
KDY119_01264: tRNA-His [K14226]
KDY119_03773: tRNA-Ile [K14227]
KDY119_03756: tRNA-Leu [K14228]
KDY119_01668: tRNA-Leu [K14228]
KDY119_02747: tRNA-Leu [K14228]
KDY119_01256: tRNA-Leu [K14228]
KDY119_01711: tRNA-Leu [K14228]
KDY119_01259: tRNA-Lys [K14229]
KDY119_03091: tRNA-Lys [K14229]
KDY119_01260: tRNA-Lys [K14229]
KDY119_00783: tRNA-Met [K14230]
KDY119_02164: tRNA-Met [K14230]
KDY119_01018: tRNA-Met [K14230]
KDY119_03130: tRNA-Phe [K14231]
KDY119_01758: tRNA-Pro [K14232]
KDY119_01310: tRNA-Pro [K14232]
KDY119_00462: tRNA-Pro [K14232]
KDY119_00416: tRNA-Ser [K14233]
KDY119_00242: tRNA-Ser [K14233]
KDY119_00248: tRNA-Ser [K14233]
KDY119_00398: tRNA-Ser [K14233]
KDY119_00550: tRNA-Thr [K14234]
KDY119_02938: tRNA-Thr [K14234]
KDY119_00782: tRNA-Thr [K14234]
KDY119_00796: tRNA-Trp [K14235]
KDY119_00780: tRNA-Tyr [K14236]
KDY119_02139: tRNA-Val [K14237]
KDY119_01931: tRNA-Val [K14237]
KDY119_01926: tRNA-Val [K14237]

Name of this pathway: Aminoacyl-tRNA biosynthesis - Luteimicrobium xylanilyticum
KEGG pathway lxl00970
Class: Genetic Information Processing > Translation
